Organism: Lachnoanaerobaculum umeaense. Proteins placed by automatic annotation (unreviewed entries).

Other members. Genes: D4A81_00965 (A0A385PXB1)

Pathway: L-methionine biosynthesis via salvage pathway (amino-acid biosynthesis) in Lachnoanaerobaculum umeaense.
